MapMan bin: RNA biosynthesis > transcriptional regulation > AP2/ERF  transcription factor superfamily > transcription factor (AP2)
Species: Lonicera japonica
Database: MapMan bin assignment (PLAZA 5.0)
Identifier: 15.5.7.3
Parent bin: RNA biosynthesis > transcriptional regulation > AP2/ERF  transcription factor superfamily

Genes assigned to this bin (25):
- Lj1A181T23
- Lj1A925G67
- Lj2A1042T47
- Lj2A106T34
- Lj2A232G26
- Lj2A533T46
- Lj2A647T21
- Lj3C978G3
- Lj4A153T14
- Lj4A752T18
- Lj4C165T8
- Lj5A37T37
- Lj5A82T32
- Lj7A465T49
- Lj7A586T24
- Lj7C112T2
- Lj7C400T8
- Lj7C73T4
- Lj8A198T51
- Lj8A308T13
- Lju124A42T65
- Lju188C4T2
- Lju363C3T2
- Lju41A25T62
- Lju583C7T6
